FMN biosynthesis in Gimesia aquarii

Class: Cofactor biosynthesis. Proteins placed by automatic annotation (unreviewed entries).

Sub-pathway: FMN from riboflavin (ATP route)
Step 1 of 1: riboflavin kinase (EC 2.7.1.26); FAD synthase (EC 2.7.7.2). Genes: ribF (V202x_26090, A0A517WVF0)
  riboflavin + ATP = FMN + ADP + H(+) [RHEA:14357]
  FMN + ATP + H(+) = FAD + diphosphate [RHEA:17237]
